PpGpp biosynthesis in Actinomyces bowdenii

Class: Purine metabolism. Proteins placed by automatic annotation (unreviewed entries).

Sub-pathway: ppGpp from GTP
Step 1 of 2: GTP diphosphokinase (EC 2.7.6.5). Genes: EII10_08370 (A0A3P1V4D2)
  GTP + ATP = guanosine 3'-diphosphate 5'-triphosphate + AMP [RHEA:22088]
